A KEGG organism pathway
Organism: Corynebacterium falsenii (Prokaryotes > Bacteria > Actinomycetota > Corynebacterium)
Derived from the reference map by orthology, which does not show that the pathway is active here.

Genes:
CFAL_00180: peptidyl-prolyl cis-trans isomerase [K03767; EC 5.2.1.8]

Name of this pathway: Viral life cycle - HIV-1 - Corynebacterium falsenii
KEGG pathway cfn03250
Class: Genetic Information Processing > Information processing in viruses
